Receptor: Pag.A01G000950.1.v3.1
Organism: Populus alba x Populus glandulosa

Ligands in cell-cell communication lists:
1. Pag.A08G001710.7.v3.1: listed by PlantPhoneDB; from orthologs
2. Pag.A08G001710.8.v3.1: listed by PlantPhoneDB; from orthologs
3. Pag.B08G001616.7.v3.1: listed by PlantPhoneDB; from orthologs
4. Pag.B08G001616.8.v3.1: listed by PlantPhoneDB; from orthologs